EMBL GEMs Moheibacter sediminis CGMCC 1 12708: Transport, extracellular
Organism: Moheibacter sediminis CGMCC 1 12708
34 reactions and 16 genes.
The model file names no subsystems; reactions are grouped by the subsystem or pathway that their identifiers have in BiGG, VMH, KEGG or MetaCyc, so a group may be only a fragment of its pathway.

1. Acetaldehyde reversible transport
   Acetaldehyde [extracellular space] <-> Acetaldehyde [cytosol]
   Genes: none (spontaneous)

2. L arganine reversible transport via proton symport
   L-Arginine [extracellular space] + H+ [extracellular space] -> L-Arginine [cytosol] + H+ [cytosol]
   Genes: WP_084016506.1

3. ARGtiDF
   L-Arginine [extracellular space] <-> L-Arginine [cytosol]
   Genes: WP_084016506.1

4. CO2 transporter via diffusion
   CO2 [extracellular space] <-> CO2 [cytosol]
   Genes: none (spontaneous)

5. Deoxyadenosine transport in via proton symport
   Deoxyadenosine [extracellular space] + H+ [extracellular space] -> Deoxyadenosine [cytosol] + H+ [cytosol]
   Genes: WP_084016636.1

6. Deoxycytidine transport in via proton symport
   Deoxycytidine [extracellular space] + H+ [extracellular space] -> Deoxycytidine [cytosol] + H+ [cytosol]
   Genes: WP_084016636.1

7. Deoxyguanosine transport in via proton symport
   Deoxyguanosine [extracellular space] + H+ [extracellular space] -> Deoxyguanosine [cytosol] + H+ [cytosol]
   Genes: WP_084016636.1

8. Deoxyinosine transport in via proton symport
   Deoxyinosine [extracellular space] + H+ [extracellular space] -> Deoxyinosine [cytosol] + H+ [cytosol]
   Genes: WP_084016636.1

9. D lactate transport via proton symport
   H+ [extracellular space] + D-Lactate [extracellular space] <-> H+ [cytosol] + D-Lactate [cytosol]

10. Deoxyuridine transport in via proton symport
   Deoxyuridine [extracellular space] + H+ [extracellular space] -> Deoxyuridine [cytosol] + H+ [cytosol]
   Genes: WP_084016636.1

11. Ethanolamine transport via diffusion  extracellular
   Ethanolamine [extracellular space] <-> Ethanolamine [cytosol]

12. Formate transport via diffusion
   Formate [extracellular space] <-> Formate [cytosol]

13. D-glucose transport in via proton symport
   D-Glucose [extracellular space] + H+ [extracellular space] -> D-Glucose [cytosol] + H+ [cytosol]
   Genes: WP_084017955.1

14. Glyceraldehyde facilitated diffusion
   D-Glyceraldehyde [extracellular space] <-> D-Glyceraldehyde [cytosol]

15. Guanosine transport in via proton symport
   Guanosine [extracellular space] + H+ [extracellular space] -> Guanosine [cytosol] + H+ [cytosol]
   Genes: WP_084016636.1

16. H2O transport via diffusion
   H2O [extracellular space] <-> H2O [cytosol]
   Genes: WP_084016789.1 (can also be spontaneous)

17. H2St
   Hydrogen sulfide [extracellular space] <-> Hydrogen sulfide [cytosol]
   Genes: none (spontaneous)

18. Potassium reversible transport  via proton symport
   H+ [extracellular space] + Potassium [extracellular space] -> H+ [cytosol] + Potassium [cytosol]
   Genes: WP_084016451.1

19. Lactose transport via proton symport
   H+ [extracellular space] + Lactose [extracellular space] <-> H+ [cytosol] + Lactose [cytosol]

20. L lactate reversible transport via proton symport
   H+ [extracellular space] + L-Lactate [extracellular space] <-> H+ [cytosol] + L-Lactate [cytosol]

21. LYStiDF
   L-Lysine [extracellular space] <-> L-Lysine [cytosol]
   Genes: WP_084016506.1

22. Sodium proton antiporter  HNA is 11
   Sodium [cytosol] + H+ [extracellular space] -> H+ [cytosol] + Sodium [extracellular space]
   Genes: WP_084016294.1 or WP_084016296.1 or WP_084016298.1 or WP_084016300.1 or WP_084016302.1 or WP_084016303.1 or WP_084016305.1 or WP_084017511.1

23. Nicotinamide acid uptake
   Nicotinamide [extracellular space] -> Nicotinamide [cytosol]

24. Ammonia reversible transport
   Ammonium [extracellular space] <-> Ammonium [cytosol]
   Genes: none (spontaneous)

25. O2 transport  diffusion
   O2 [extracellular space] <-> O2 [cytosol]
   Genes: none (spontaneous)

26. Phosphate reversible transport via symport
   H+ [extracellular space] + Phosphate [extracellular space] <-> H+ [cytosol] + Phosphate [cytosol]
   Genes: WP_084016711.1

27. Pyridoxine transport via diffusion
   Pyridoxine [extracellular space] <-> Pyridoxine [cytosol]

28. Succinate transport via proton symport
   H+ [extracellular space] + Succinate [extracellular space] <-> H+ [cytosol] + Succinate [cytosol]
   Genes: WP_084017408.1

29. Thiamine transport in via proton symport
   H+ [extracellular space] + Thiamin [extracellular space] -> H+ [cytosol] + Thiamin [cytosol]

30. Urea transport via facilitate diffusion
   Urea [extracellular space] <-> Urea [cytosol]

31. Uridine transport in via proton symport
   H+ [extracellular space] + Uridine [extracellular space] -> H+ [cytosol] + Uridine [cytosol]
   Genes: WP_084016636.1

32. Xanthosine transport in via proton symport
   H+ [extracellular space] + Xanthosine [extracellular space] <-> H+ [cytosol] + Xanthosine [cytosol]
   Genes: WP_084016636.1

33. Ornithine transport via diffusion
   Ornithine [extracellular space] <-> Ornithine [cytosol]
   Genes: WP_084016506.1

34. Putrescine/ornithine antiporter
   Ornithine [cytosol] + Putrescine [extracellular space] <-> Putrescine [cytosol] + Ornithine [extracellular space]
   Genes: WP_084018088.1